# Selenocompound metabolism - Amycolatopsis cynarae
KEGG pathway acyn00450
Organism: Amycolatopsis cynarae (Prokaryotes > Bacteria > Actinomycetota > Amycolatopsis)
Derived from the reference map by orthology, which does not show that the pathway is active here.
Only part of this genome's gene assignments is listed here.
Class: Metabolism > Metabolism of other amino acids

[Reactions]
* Hydrogen selenide => Selenophosphoric acid. ATP + Hydrogen selenide + H2O <=> AMP + Selenophosphoric acid + Orthophosphate (R03595, EC 2.7.9.3). Catalysed by selenide, water dikinase: selD (ORV05_36045).
* L-Seryl-tRNA(Sec) + Selenophosphoric acid => L-Selenocysteinyl-tRNA(Sec). L-Seryl-tRNA(Sec) + Selenophosphoric acid <=> L-Selenocysteinyl-tRNA(Sec) + Orthophosphate (R08219, EC 2.9.1.1). Catalysed by L-seryl-tRNA(Ser) seleniumtransferase: selA (ORV05_36070).
* Selenate => Adenylyl selenate. ATP + Selenate <=> Diphosphate + Adenylyl selenate (R04929, EC 2.7.7.4). Catalysed by bifunctional enzyme CysN/CysC: cysN (ORV05_18150), cysC (ORV05_22350); sulfate adenylyltransferase subunit 1: ORV05_24055; sulfate adenylyltransferase subunit 2: cysD (ORV05_18145), cysD (ORV05_22355), cysD (ORV05_24050).
* L-Selenocystathionine => Selenohomocysteine. L-Selenocystathionine + H2O <=> Selenohomocysteine + Ammonia + Pyruvate (R04941, EC 4.4.1.13). Catalysed by cysteine-S-conjugate beta-lyase: ORV05_10380.
* Selenohomocysteine => L-Selenomethionine. Selenohomocysteine + 5-Methyltetrahydropteroyltri-L-glutamate <=> L-Selenomethionine + Tetrahydropteroyltri-L-glutamate (R09365, EC 2.1.1.13). Catalysed by 5-methyltetrahydrofolate--homocysteine methyltransferase: metH (ORV05_20135).
